Acetoin degradation in Streptomyces yokosukanensis

Class: Ketone degradation. Proteins placed by automatic annotation (unreviewed entries).

Other members. Genes: AQI95_06505 (A0A101PBZ5)
